A KEGG organism pathway
Organism: Flavobacterium sangjuense (Prokaryotes > Bacteria > Bacteroidota > Flavobacterium)
Projected from a reference pathway through KEGG orthologs, so not all of it need apply to this organism.

## Interactions and regulation (reference wiring, genes placed by orthology)
* GS03_01467 [moaD] binds moeZ.
* GS03_01467 [moaD] activates moaE.
* iscS activates moeZ.

## Genes
* iscS (GS03_01977): Cysteine desulfurase IscS [K04487; EC 2.8.1.7]
* mnmA (GS03_01229): tRNA-specific 2-thiouridylase MnmA [K00566; EC 2.8.1.13]
* moaE (GS03_01469): Molybdopterin synthase catalytic subunit [K03635; EC 2.8.1.12]
* moaA (GS03_01471): GTP 3',8-cyclase [K03639; EC 4.1.99.22]
* GS03_01467: hypothetical protein [K03636]
* moeZ (GS03_01468): putative adenylyltransferase/sulfurtransferase MoeZ [K21147; EC 2.7.7.80, 2.7.7.-, 2.8.1.11, 2.8.1.-]
* GS03_01470: hypothetical protein [K03637; EC 4.6.1.17]

This pathway is Sulfur relay system - Flavobacterium sangjuense.
KEGG pathway fsn04122
Class: Genetic Information Processing > Folding, sorting and degradation

Ubiquitin and ubiquitin-like proteins (Ubls) are signalling messengers that control many cellular functions, such as cell proliferation, apoptosis, and DNA repair. It is suggested that Ub-protein modification evolved from prokaryotic sulfurtransfer systems. Molybdenum cofactor (Moco) and thiamin are sulfur-containing cofactors whose biosynthesis includes a key sulfur transfer step that uses unique sulfur carrier proteins, MoaD and ThiS. Ubiquitin, MoaD, and ThiS are all structurally related proteins whose C-termini are activated through adenylation by homologous E1-like enzymes. s2T biosynthesis may share similar chemistry with Moco and thiamin synthesis. In Saccharomyces cerevisiae, Urm1 and Uba4 function as part of a ubl protein conjugation system, though they have sequence homology to bacterial sulfur-transfer enzymes and the ability to function in sulfur transfer.
